Tetrahydrofolate biosynthesis in Kutzneria viridogrisea DSM 43870

Class: Cofactor biosynthesis. Proteins placed by automatic annotation (unreviewed entries).

Sub-pathway: 2-amino-4-hydroxy-6-hydroxymethyl-7,8-dihydropteridine diphosphate from 7,8-dihydroneopterin triphosphate
Step 3 of 4: dihydroneopterin aldolase (EC 4.1.2.25). Genes: KALB_364 (W5VZP2)
  7,8-dihydroneopterin = 6-hydroxymethyl-7,8-dihydropterin + glycolaldehyde [RHEA:10540]
Step 4 of 4: 2-amino-4-hydroxy-6-hydroxymethyldihydropteridine diphosphokinase (EC 2.7.6.3). Genes: KALB_365 (W5VYV5)
  6-hydroxymethyl-7,8-dihydropterin + ATP = (7,8-dihydropterin-6-yl)methyl diphosphate + AMP + H(+) [RHEA:11412]

Not placed at a step:
Other members. Genes: KALB_945 (W5W7X2)
